Organism: Setaria viridis
Source: MapMan bin assignment (PLAZA 5.0)

Genes assigned to this bin (2):
- LOC117853191 (nuclear intron maturase 4, mitochondrial)
- LOC117853894 (nuclear intron maturase 3, mitochondrial)

MapMan bin: RNA processing > organelle machinery > pre-mRNA splicing > mitochondrial RNA splicing > group-II intron splicing > type-II splicing factor (nMAT3/4)
Identifier: 16.11.4.2.1.3
Parent bin: RNA processing > organelle machinery > pre-mRNA splicing > mitochondrial RNA splicing > group-II intron splicing
